Path2Models BMID000000141085: Phenylalanine, tyrosine and tryptophan biosynthesis
Organism: Emericella nidulans (strain FGSC A4 / ATCC 38163 / CBS 112.46 / NRRL 194 / M139)
20 reactions and 20 genes.
The model assigns no subsystems; reactions are grouped by the KEGG pathway of their KEGG reaction, so a group may be only a fragment of its pathway. Arrows are two-way because the pipeline did not curate directions.

- 2-oxoglutarate + L-tyrosine zwitterion <-> 3-(4-hydroxyphenyl)pyruvate + L-glutamate in the intracellular. L-tyrosine:2-oxoglutarate aminotransferase (EC 2.6.1.1, 2.6.1.5, 2.6.1.57, 2.6.1.9), encoded by AN6338_2 or AN1993_2 or AN6048_2 or AN8709_2 or AN0717_2. KEGG R00734.
- CO(2) + 3-(4-hydroxyphenyl)pyruvate + NADPH <-> NADP(+) + prephenate in the intracellular. Prephenate:NADP+ oxidoreductase(decarboxylating) (EC 1.3.1.13, 1.3.1.43), encoded by AN5959_2 or AN6556_2. KEGG R01730.
- chorismate(2-) <-> prephenate in the intracellular. Chorismate pyruvatemutase (EC 5.4.99.5), encoded by AN6866_2. KEGG R01715.
- prephenate + NAD(+) <-> NADH(2-) + CO(2) + 3-(4-hydroxyphenyl)pyruvate in the intracellular. Prephenate:NAD+ oxidoreductase(decarboxylating) (EC 1.3.1.12, 1.3.1.43, 1.3.1.52), encoded by AN5959_2 or AN6556_2. KEGG R01728.
- H(+) + H2O + dioxygen + L-tyrosine zwitterion <-> H(+) + NH4(+) + 3-(4-hydroxyphenyl)pyruvate + hydrogen peroxide in the intracellular. L-Tyrosine:oxygen oxidoreductase (deaminating) (EC 1.4.3.2), encoded by AN0717_2 or AN1993_2 or AN6048_2 or AN6338_2 or AN8709_2. KEGG R00729.
- pyruvate + L-tyrosine zwitterion <-> 3-(4-hydroxyphenyl)pyruvate + L-alanine zwitterion in the intracellular. L-tyrosine:pyruvate aminotransferase (EC 2.6.1.58), encoded by AN0717_2 or AN1993_2 or AN6048_2 or AN6338_2 or AN8709_2. KEGG R09254.
- pyruvate + L-phenylalanine <-> keto-phenylpyruvate + L-alanine zwitterion in the intracellular. L-phenylalanine:pyruvate aminotransferase (EC 2.6.1.58), encoded by AN0717_2 or AN1993_2 or AN6048_2 or AN6338_2 or AN8709_2. KEGG R00692.
- 2-oxoglutarate + L-phenylalanine <-> keto-phenylpyruvate + L-glutamate in the intracellular. L-Phenylalanine:2-oxoglutarate aminotransferase (EC 2.6.1.1, 2.6.1.24, 2.6.1.42, 2.6.1.5, 2.6.1.57, 2.6.1.58, 2.6.1.60, 2.6.1.7, 2.6.1.9), encoded by AN6338_2 or AN0717_2 or AN1993_2 or AN6048_2 or AN8709_2. KEGG R00694.
- H(+) + anthranilate + pyruvate + L-glutamate <-> chorismate(2-) + L-glutamine zwitterion in the intracellular. Chorismate pyruvate-lyase (amino-accepting) (EC 4.1.3.27), encoded by AN3695_2. KEGG R00986.
- chorismate(2-) + phosphate <-> 5-O-(1-carboxylatovinyl)-3-phosphonatoshikimate in the intracellular. 5-O-(1-Carboxyvinyl)-3-phosphoshikimate phosphate-lyase (chorismate-forming) (EC 4.2.3.5), encoded by AN5731_2. KEGG R01714.
- H(+) + anthranilate + H2O + pyruvate <-> NH4(+) + chorismate(2-) in the intracellular. chorismate pyruvate-lyase (amino-accepting; anthranilate-forming) (EC 4.1.3.27), encoded by AN3695_2. KEGG R00985.
- H2O + NAD(+) + L-phenylalanine <-> H(+) + NADH(2-) + NH4(+) + keto-phenylpyruvate in the intracellular. L-phenylalanine:NAD+ oxidoreductase (deaminating) (EC 1.4.1.20, 1.4.1.9), encoded by AN0717_2 or AN1993_2 or AN6048_2 or AN6338_2 or AN8709_2. KEGG R00688.
- H(+) + NADH(2-) + (-)-3-dehydroquinate <-> (-)-quinate + NAD(+) in the intracellular. L-quinate:NAD+ 3-oxidoreductase (EC 1.1.1.24, 1.1.1.282), encoded by AN1137_2. KEGG R01872.
- H2O + dioxygen + L-phenylalanine <-> NH4(+) + keto-phenylpyruvate + hydrogen peroxide in the intracellular. L-Phenylalanine:oxygen oxidoreductase (deaminating) (EC 1.4.3.2), encoded by AN0717_2 or AN1993_2 or AN6048_2 or AN6338_2 or AN8709_2. KEGG R00689.
- H2O + D-glyceraldehyde 3-phosphate + L-tryptophan zwitterion <-> L-serine + (1S,2R)-1-C-(indol-3-yl)glycerol 3-phosphate(2-) in the intracellular. L-serine hydro-lyase [adding 1-C-(indol-3-yl)glycerol 3-phosphate; L-tryptophan and glyceraldehyde-3-phosphate-forming] (EC 4.2.1.20), encoded by AN5444_2 or AN6231_2. KEGG R02722.
- H2O + L-tryptophan zwitterion <-> indole + L-serine in the intracellular. L-serine hydro-lyase (adding indole; L-tryptophan-forming) (EC 4.2.1.122, 4.2.1.20), encoded by AN5444_2. KEGG R00674.
- H2O + D-erythrose 4-phosphate(2-) + phosphoenolpyruvate <-> 7-phospho-2-dehydro-3-deoxy-D-arabino-heptonate + phosphate in the intracellular. Phosphoenolpyruvate:D-erythrose-4-phosphate C-(1-carboxyvinyl)transferase (phosphate hydrolysing, 2-carboxy-2-oxoethyl-forming) (EC 2.5.1.54, 4.1.2.15), encoded by AN0354_2 or AN1673_2 or AN5701_2. KEGG R01826.
- (-)-3-dehydroquinate + phosphate <-> 7-phospho-2-dehydro-3-deoxy-D-arabino-heptonate in the intracellular. 2-Dehydro-3-deoxy-D-arabino-heptonate 7-phosphate phosphate-lyase (cyclyzing) (EC 4.2.3.4, 4.6.1.3), encoded by AN6403_2. KEGG R03083.
- anthranilate + 5-phosphoribosyl diphosphate <-> diphosphate(3-) + N-(5-phosphonato-beta-D-ribosyl)anthranilate in the intracellular. N-(5-Phospho-D-ribosyl)anthranilate:pyrophosphate phosphoribosyl-transferase (EC 2.4.2.18), encoded by AN3634_2. KEGG R01073.
- H2O + 3-Dehydroshikimate <-> (-)-3-dehydroquinate in the intracellular. 3-Dehydroquinate hydro-lyase (EC 4.2.1.10), encoded by AN1135_2 or AN4350_2. KEGG R03084.

Genes: AN6338_2, AN1993_2, AN6048_2, AN8709_2, AN0717_2, AN5444_2, AN6231_2, AN0354_2, AN1673_2, AN5701_2, AN5731_2, AN3634_2, AN3695_2, AN6866_2, AN5959_2, AN6556_2, AN1135_2, AN4350_2, AN1137_2, AN6403_2